Pathway: Sulfur relay system - Rivularia sp. PCC 7116
KEGG pathway riv04122
Organism: Rivularia sp. PCC 7116 (Prokaryotes > Bacteria > Cyanobacteriota > Rivularia)
The steps and any description are KEGG's general ones. This genome's genes are matched to them by orthology.
Class: Genetic Information Processing > Folding, sorting and degradation

Interactions and regulation (reference wiring, genes placed by orthology)
  Key: -> activation, -| inhibition, => induced expression, =| repressed expression, --- binding, -+- dissociation, ..> indirect effect, -/- lost interaction, ... state change.
  Riv7116_0085 [iscS]/Riv7116_5821 [iscS]/Riv7116_6358 [iscS] -> Riv7116_0531 [TST]/Riv7116_3128 [TST]
  Riv7116_3590 [moaD]/Riv7116_3599 [moaD] --- Riv7116_0494 [moeB]/Riv7116_3497 [moeZR]
  Riv7116_3590 [moaD]/Riv7116_3599 [moaD] -> Riv7116_4556 [MOCS2B]
  Riv7116_0085 [iscS]/Riv7116_5821 [iscS]/Riv7116_6358 [iscS] -> Riv7116_0494 [moeB]/Riv7116_3497 [moeZR]

Genes
  Riv7116_0085: cysteine desulfurase family protein [K04487; EC 2.8.1.7]
  Riv7116_5821: cysteine desulfurase family protein [K04487; EC 2.8.1.7]
  Riv7116_6358: cysteine desulfurase NifS [K04487; EC 2.8.1.7]
  Riv7116_0531: rhodanese-related sulfurtransferase [K01011; EC 2.8.1.1, 2.8.1.2]
  Riv7116_3128: rhodanese-related sulfurtransferase [K01011; EC 2.8.1.1, 2.8.1.2]
  Riv7116_0994: tRNA (5-methylaminomethyl-2-thiouridylate)-methyltransferase [K00566; EC 2.8.1.13]
  Riv7116_4556: molybdopterin converting factor, large subunit [K03635; EC 2.8.1.12]
  Riv7116_4858: molybdenum cofactor biosynthesis protein
  Riv7116_3590: molybdopterin converting factor, small subunit [K03636]
  Riv7116_3599: molybdopterin converting factor, small subunit [K03636]
  Riv7116_0494: dinucleotide-utilizing enzyme possibly involved in molybdopterin or thiamin biosynthesis [K21029; EC 2.7.7.80]
  Riv7116_3497: dinucleotide-utilizing enzyme possibly involved in molybdopterin or thiamin biosynthesis [K21147; EC 2.7.7.80, 2.7.7.-, 2.8.1.11, 2.8.1.-]
  Riv7116_3647: cyclic pyranopterin monophosphate synthase subunit MoaC [K03637; EC 4.6.1.17]
  Riv7116_2942: molybdenum cofactor biosynthesis protein
  Riv7116_4731: thiamine biosynthesis protein ThiS [K03154]
